Organism: Gossypium hirsutum
Source: MapMan bin assignment (PLAZA 5.0)

Inositol synthase (9):
Gohir.A01G223900, Gohir.A04G086200, Gohir.A09G162100, Gohir.A11G328300, Gohir.D01G213000, Gohir.D04G126200, Gohir.D09G157700, Gohir.D11G347150, Gohir.D11G347200

Inositol glucuronosyltransferase (4):
Gohir.A13G161600, Gohir.D11G254901, Gohir.A11G244900, Gohir.D13G172400

Mannosyltransferase (1):
Gohir.D04G066900

N-acetylglucosamine transferase (2):
Gohir.D05G291601, Gohir.A05G290400

MapMan bin: Lipid metabolism > sphingolipid biosynthesis > glycosylinositol phosphorylceramide (GIPC) biosynthesis
Identifier: 5.4.14
Parent bin: Lipid metabolism > sphingolipid biosynthesis
Child terms with annotated genes: Lipid metabolism > sphingolipid biosynthesis > glycosylinositol phosphorylceramide (GIPC) biosynthesis > inositol phosphorylceramide synthase (IPCS) (9); Lipid metabolism > sphingolipid biosynthesis > glycosylinositol phosphorylceramide (GIPC) biosynthesis > inositol phosphorylceramide glucuronosyltransferase (IPUT1) (4); Lipid metabolism > sphingolipid biosynthesis > glycosylinositol phosphorylceramide (GIPC) biosynthesis > GIPC mannosyltransferase (GMT1) (1); Lipid metabolism > sphingolipid biosynthesis > glycosylinositol phosphorylceramide (GIPC) biosynthesis > GIPC N-acetylglucosamine transferase (GINT1) (2)
